Organism: Triticum timopheevii subsp. timopheevii

Inferred computationally, by protein orthology, from the curated rice pathway; names of forms and residue numbers follow that pathway's proteins.

Steps in order:

Step 1. 8-amino-7-oxononanoate synthase
Equation: pimeloyl-CoA + L-Ala => 7-keto-8-aminopelargonate + CO2 + CoA-SH
Takes place in: cytosol
Catalyst: 8-amino-7-oxononanoate synthase, 8-amino-7-oxononanoate synthase activity (EC 2.3.1.47)
Where:
  L-Ala = L-alanine zwitterion
  7-keto-8-aminopelargonate = 8-amino-7-oxononanoic acid
  CoA-SH = coenzyme A(4-)
  8-amino-7-oxononanoate synthase = any of Homologues of Threonine aldolase, Homologues of serine palmitoyltransferase 2 (LOC_OS01G70370.1)
  Homologues of Threonine aldolase = any of Tritim_EIv0.3_0900600, Tritim_EIv0.3_0279540, Tritim_EIv0.3_0411830, Tritim_EIv0.3_0405060, Tritim_EIv0.3_1024030, Tritim_EIv0.3_1024410, Tritim_EIv0.3_0907600, Tritim_EIv0.3_0273010
  Homologues of serine palmitoyltransferase 2 (LOC_OS01G70370.1) = any of Tritim_EIv0.3_0653320, Tritim_EIv0.3_0549400, Tritim_EIv0.3_0805070, Tritim_EIv0.3_1536430, Tritim_EIv0.3_0805060
Next: step 2

Step 2. adenosylmethionine--8-amino-7-oxononanoate aminotransferase
Equation: 7-keto-8-aminopelargonate + AdoMet => S-adenosyl-4-methylthio-2-oxobutanoate + 7,8-diaminopelargonate
Takes place in: cytosol
Catalyst: adenosylmethionine--8-amino-7-oxononanoate transaminase, S-adenosyl-L-methionine:8-amino-7-oxononanoate transaminase activity (EC 2.6.1.62)
Where:
  AdoMet = S-adenosyl-L-methionine zwitterion
  S-adenosyl-4-methylthio-2-oxobutanoate = S-adenosyl-4-methylthio-2-oxobutanoic acid
  7,8-diaminopelargonate = 7,8-diaminononanoic acid
  adenosylmethionine--8-amino-7-oxononanoate transaminase = any of Homologues of aminotransferase (LOC_OS08G10510.1), Homologues of aminotransferase (LOC_OS05G39770.1), Homologues of aminotransferase (LOC_OS03G21960.1), Homologues of aminotransferase (LOC_OS03G44150), Homologues of aminotransferase (LOC_OS08G14770.1)
  Homologues of aminotransferase (LOC_OS08G10510.1) = any of Tritim_EIv0.3_1445790, Tritim_EIv0.3_1585170
  Homologues of aminotransferase (LOC_OS05G39770.1) = any of Tritim_EIv0.3_0067900, Tritim_EIv0.3_0152090
  Homologues of aminotransferase (LOC_OS03G21960.1) = any of Tritim_EIv0.3_0729560, Tritim_EIv0.3_0853580
  Homologues of aminotransferase (LOC_OS03G44150) = any of Tritim_EIv0.3_0996260, Tritim_EIv0.3_1121210
  Homologues of aminotransferase (LOC_OS08G14770.1) = any of Tritim_EIv0.3_1193980, Tritim_EIv0.3_1303070

Step 3. biotin synthase
Equation: a sulfurated sulfur donor + a sulfur donor + dethiobiotin => an unsulfurated sulfur acceptor + 9-mercaptodethiobiotin
Takes place in: cytosol
Catalyst: Homologues of biotin synthase (LOC_OS08G42730.1), biotin synthase activity (EC 2.8.1.6)
Where:
  Homologues of biotin synthase (LOC_OS08G42730.1) = any of Tritim_EIv0.3_1564800, Tritim_EIv0.3_1426160
Next: step 4

Step 4. biotin synthase
Equation: 9-mercaptodethiobiotin => Btn
Takes place in: cytosol
Catalyst: Homologues of biotin synthase (LOC_OS08G42730.1), biotin synthase activity (EC 2.8.1.6)
Where:
  Btn = biotin

Participating genes (25): Tritim_EIv0.3_0067900, Tritim_EIv0.3_0152090, Tritim_EIv0.3_0273010, Tritim_EIv0.3_0279540, Tritim_EIv0.3_0405060, Tritim_EIv0.3_0411830, Tritim_EIv0.3_0549400, Tritim_EIv0.3_0653320, Tritim_EIv0.3_0729560, Tritim_EIv0.3_0805060, Tritim_EIv0.3_0805070, Tritim_EIv0.3_0853580, Tritim_EIv0.3_0900600, Tritim_EIv0.3_0907600, Tritim_EIv0.3_0996260, Tritim_EIv0.3_1024030, Tritim_EIv0.3_1024410, Tritim_EIv0.3_1121210, Tritim_EIv0.3_1193980, Tritim_EIv0.3_1303070, Tritim_EIv0.3_1426160, Tritim_EIv0.3_1445790, Tritim_EIv0.3_1536430, Tritim_EIv0.3_1564800, Tritim_EIv0.3_1585170

Pathway: Biotin biosynthesis II
Plant Reactome R-TTI-1119610; GO: biotin biosynthetic process (GO:0009102)

Part of: Cofactor biosyntheses